Menaquinone biosynthesis in Calycomorphotria hydatis

Class: Quinol/quinone metabolism. Proteins placed by automatic annotation (unreviewed entries).

Sub-pathway: menaquinol from 1,4-dihydroxy-2-naphthoate
Step 2 of 2: demethylmenaquinone methyltransferase (EC 2.1.1.163). Genes: ubiE_1 (V22_03810, A0A517T458)
  a 2-demethylmenaquinol + S-adenosyl-L-methionine = a menaquinol + S-adenosyl-L-homocysteine + H(+) [RHEA:42640]

Not placed at a step:
Member: aminodeoxyfutalosine synthase (EC 2.5.1.120). Genes: mqnE_1 (V22_29800, A0A517TBH7)
  3-[(1-carboxyvinyl)-oxy]benzoate + S-adenosyl-L-methionine + H2O = 6-amino-6-deoxyfutalosine + hydrogencarbonate + L-methionine + H(+) [RHEA:33075]
Member: cyclic dehypoxanthinyl futalosine synthase (EC 1.21.98.1). Genes: mqnE_2 (V22_38120, A0A517TDV3)
  dehypoxanthine futalosine + S-adenosyl-L-methionine = cyclic dehypoxanthinylfutalosinate + 5'-deoxyadenosine + L-methionine + H(+) [RHEA:33083]
Member: 5,8-dihydroxy-2-naphthoate synthase (EC 4.1.99.29). Genes: mqnD (V22_43500, A0A517TFD1)
  cyclic dehypoxanthinylfutalosinate = 1,4-dihydroxy-6-naphthoate + dihydroxyacetone [RHEA:33087]
Member: chorismate dehydratase (EC 4.2.1.151). Genes: mqnA (V22_38130, A0A517TDT5)
  chorismate = 3-[(1-carboxyvinyl)-oxy]benzoate + H2O [RHEA:40051]
